Organism: Corynebacterium ureicelerivorans. Proteins placed by automatic annotation (unreviewed entries).

Sub-pathway: (R,R)-butane-2,3-diol from pyruvate
Step 2 of 3: acetolactate decarboxylase (EC 4.1.1.5). Genes: CUREI_02335 (A0A077HJJ3)
  (2S)-2-acetolactate + H(+) = (R)-acetoin + CO2 [RHEA:21580]

Pathway: (R,R)-butane-2,3-diol biosynthesis (polyol metabolism) in Corynebacterium ureicelerivorans.
